DUMP biosynthesis in Kineobactrum salinum

Class: Pyrimidine metabolism. Proteins placed by automatic annotation (unreviewed entries).

Sub-pathway: dUMP from dCTP (dUTP route)
Step 1 of 2: dCTP deaminase (EC 3.5.4.13). Genes: dcd (G3T16_14285, A0A6C0U2S0)
  dCTP + H2O + H(+) = dUTP + NH4(+) [RHEA:22680]
